Pathway: Nicotinate and nicotinamide metabolism - Slackia exigua
KEGG pathway seig00760
Organism: Slackia exigua (Prokaryotes > Bacteria > Actinomycetota > Slackia)
Derived from the reference map by orthology, which does not show that the pathway is active here.
Only part of this genome's gene assignments is listed here.
Class: Metabolism > Metabolism of cofactors and vitamins

Reactions:
  Nicotinate D-ribonucleotide <=> Deamino-NAD+. ATP + Nicotinate D-ribonucleotide <=> Diphosphate + Deamino-NAD+ (R03005, EC 2.7.7.18). Catalysed by nicotinate-nucleotide adenylyltransferase: nadD (M1L65_02475).
  Deamino-NAD+ => Nicotinate D-ribonucleotide. Deamino-NAD+ + H2O <=> AMP + Nicotinate D-ribonucleotide (R03004, EC 3.6.1.9). Catalysed by nucleoside triphosphate diphosphatase: mazG (M1L65_00455).
  NAD+ => Nicotinamide D-ribonucleotide. NAD+ + H2O <=> AMP + Nicotinamide D-ribonucleotide (R00103, EC 3.6.1.9). Catalysed by nucleoside triphosphate diphosphatase: mazG.
  Nicotinamide D-ribonucleotide <=> NAD+. ATP + Nicotinamide D-ribonucleotide <=> Diphosphate + NAD+ (R00137, EC 2.7.7.18). Catalysed by nicotinate-nucleotide adenylyltransferase: nadD.
